Csa04g003010 targets
Camelina sativa, PlantRegMap

Method: promoter motif matches that lie in conserved elements or pass the FunTFBS conservation filter

Targets with a functional binding site (FunTFBS) (10):
Csa00382s150, Csa01g027750, Csa03g052810, Csa04g064910, Csa04g064920, Csa10g032710, Csa12g061330, Csa15g085670, Csa16g001490, Csa19g048770
